Organism: Mus musculus (translated from human by orthology)
Evidence: text mining, prediction, high-throughput screens or automatic expansion of pathway diagrams; not curated as such by hand

Text-mined or predicted regulation:
Transcription factors without a cited paper, each regulates transcription of [this gene product]: Gata2, Suz12 [ENCODE-proximal]

Target: Vsig2
Identifier: Q9Z109
Protein name: V-set and immunoglobulin domain-containing protein 2